# Retinol metabolism - Lepeophtheirus salmonis (salmon louse)
KEGG pathway lsm00830
Organism: Lepeophtheirus salmonis (salmon louse) (Eukaryotes > Animals > other Arthropods > Crustaceans)
The steps and any description are KEGG's general ones. This genome's genes are matched to them by orthology.
Class: Metabolism > Metabolism of cofactors and vitamins

[Reactions]
beta-Carotene => Retinal. beta-Carotene + Oxygen <=> 2 Retinal (R00032, EC 1.13.11.63). Catalysed by beta-carotene 15,15'-dioxygenase: 121113504, 121114102, 121114104, 121117655, 121117825, 121117914, 121118101, 121118198, 121118435, 121119625, 121119626, 121120559, 121120616, 121122055, 121126375, 121126376, 121126378, 121126380, 121126381, 121126382, 121126416, 121128393, 121128395, 121131005, 121131698, 121131800.
Retinoate => all-trans-Retinoyl-beta-glucuronide. Retinoate + UDP-glucuronate <=> all-trans-Retinoyl-beta-glucuronide + UDP (R02902, EC 2.4.1.17). Catalysed by glucuronosyltransferase: 121114974, 121116699, 121116701, 121120313, 121123062.
Retinoate => all-trans-18-Hydroxyretinoic acid. Retinoate + [Reduced NADPH---hemoprotein reductase] + Oxygen <=> all-trans-18-Hydroxyretinoic acid + [Oxidized NADPH---hemoprotein reductase] + H2O (R08390, EC 1.14.14.1). Catalysed by cytochrome P450 family 3 subfamily A: 121115942, 121121551, 121122879.
Retinoate => all-trans-5,6-Epoxyretinoic acid. Retinoate + NADPH + H+ + Oxygen <=> all-trans-5,6-Epoxyretinoic acid + NADP+ + H2O (R08391, EC 1.14.14.1). Catalysed by cytochrome P450 family 3 subfamily A: 121115942, 121121551, 121122879.
Retinoate => all-trans-4-Hydroxyretinoic acid. Retinoate + [Reduced NADPH---hemoprotein reductase] + Oxygen <=> all-trans-4-Hydroxyretinoic acid + [Oxidized NADPH---hemoprotein reductase] + H2O (R08392, EC 1.14.14.1). Catalysed by cytochrome P450 family 3 subfamily A: 121115942, 121121551, 121122879.
11-cis-Retinol => 11-cis-Retinyl palmitate. Palmitoyl-CoA + 11-cis-Retinol <=> CoA + 11-cis-Retinyl palmitate (R08381, EC 2.3.1.76). Catalysed by diacylglycerol O-acyltransferase 1: mdy (121115075).
9-cis-Retinol <=> 9-cis-Retinal. 9-cis-Retinol + NADP+ <=> 9-cis-Retinal + NADPH + H+ (R08383, EC 1.1.1.-). Catalysed by dehydrogenase/reductase SDR family member 4: 121129867; retinol dehydrogenase 12: 121122197, 121129427.
Retinol <=> Retinal. Retinol + NAD+ <=> Retinal + NADH + H+ (R02124, EC 1.1.1.105). Catalysed by all-trans-retinol dehydrogenase (NAD+): 121114399, 121116414.
Retinol => Retinyl ester. Acyl-CoA + Retinol <=> CoA + Retinyl ester (R02366, EC 2.3.1.76). Catalysed by diacylglycerol O-acyltransferase 1: mdy.
Retinol <=> Retinyl palmitate. Palmitoyl-CoA + Retinol <=> CoA + Retinyl palmitate (R02367, EC 2.3.1.76). Catalysed by diacylglycerol O-acyltransferase 1: mdy.
Retinol => all-trans-13,14-Dihydroretinol. all-trans-13,14-Dihydroretinol + Acceptor <=> Retinol + Reduced acceptor (R07163, EC 1.3.99.23). Catalysed by all-trans-retinol 13,14-reductase: 121124288.
Retinol <=> Retinal. Retinol + NADP+ <=> Retinal + NADPH + H+ (R08379, EC 1.1.1.300). Catalysed by dehydrogenase/reductase SDR family member 4: 121129867; retinol dehydrogenase 12: 121122197, 121129427; retinol dehydrogenase 13: 121127247.
